# Valine, leucine and isoleucine biosynthesis - Methanobrevibacter sp. YE315
KEGG pathway meye00290
Organism: Methanobrevibacter sp. YE315 (Prokaryotes > Archaea > Methanobacteriota > Methanobrevibacter)
Projected from a reference pathway through KEGG orthologs, so not all of it need apply to this organism.
Class: Metabolism > Amino acid metabolism

[Valine/isoleucine biosynthesis, pyruvate => valine / 2-oxobutanoate => isoleucine (module M00019, complete in this genome)]
Step 1: Pyruvate => (S)-2-Acetolactate. (S)-2-Acetolactate + CO2 <=> 2 Pyruvate (R00226, EC 2.2.1.6). Catalysed by acetolactate synthase I/II/III large subunit: TL18_01240, TL18_10420; acetolactate synthase I/III small subunit: TL18_10415.
Step 2: (S)-2-Acetolactate <=> 3-Hydroxy-3-methyl-2-oxobutanoic acid (R05071, EC 1.1.1.86). Catalysed by ketol-acid reductoisomerase: TL18_10395.
Step 3: 3-Hydroxy-3-methyl-2-oxobutanoic acid <=> (R)-2,3-Dihydroxy-3-methylbutanoate. (R)-2,3-Dihydroxy-3-methylbutanoate + NADP+ <=> 3-Hydroxy-3-methyl-2-oxobutanoic acid + NADPH + H+ (R04440, EC 1.1.1.86). Catalysed by ketol-acid reductoisomerase: TL18_10395.
- Alternative to steps 2-3: (S)-2-Acetolactate => (R)-2,3-Dihydroxy-3-methylbutanoate. (R)-2,3-Dihydroxy-3-methylbutanoate + NADP+ <=> (S)-2-Acetolactate + NADPH + H+ (R04439, EC 1.1.1.86). Catalysed by ketol-acid reductoisomerase: TL18_10395.
Step 4: (R)-2,3-Dihydroxy-3-methylbutanoate => 3-Methyl-2-oxobutanoic acid. (R)-2,3-Dihydroxy-3-methylbutanoate <=> 3-Methyl-2-oxobutanoic acid + H2O (R04441, EC 4.2.1.9). Catalysed by dihydroxy-acid dehydratase: TL18_10505.
Step 5: 3-Methyl-2-oxobutanoic acid => L-Valine. L-Valine + 2-Oxoglutarate <=> 3-Methyl-2-oxobutanoic acid + L-Glutamate (R01214, EC 2.6.1.42). Catalysed by branched-chain amino acid aminotransferase: TL18_10270.
Step 6: New starting compound: 2-Oxobutanoate => (S)-2-Aceto-2-hydroxybutanoate. Pyruvate + 2-Oxobutanoate <=> (S)-2-Aceto-2-hydroxybutanoate + CO2 (R08648, EC 2.2.1.6). Catalysed by acetolactate synthase I/II/III large subunit: TL18_01240, TL18_10420; acetolactate synthase I/III small subunit: TL18_10415.
Step 7: (S)-2-Aceto-2-hydroxybutanoate <=> (R)-3-Hydroxy-3-methyl-2-oxopentanoate (R05069, EC 1.1.1.86). Catalysed by ketol-acid reductoisomerase: TL18_10395.
Step 8: (R)-3-Hydroxy-3-methyl-2-oxopentanoate <=> (R)-2,3-Dihydroxy-3-methylpentanoate. (R)-2,3-Dihydroxy-3-methylpentanoate + NADP+ <=> (R)-3-Hydroxy-3-methyl-2-oxopentanoate + NADPH + H+ (R05068, EC 1.1.1.86). Catalysed by ketol-acid reductoisomerase: TL18_10395.
Step 9: (R)-2,3-Dihydroxy-3-methylpentanoate => (S)-3-Methyl-2-oxopentanoic acid. (R)-2,3-Dihydroxy-3-methylpentanoate <=> (S)-3-Methyl-2-oxopentanoic acid + H2O (R05070, EC 4.2.1.9). Catalysed by dihydroxy-acid dehydratase: TL18_10505.
Step 10: (S)-3-Methyl-2-oxopentanoic acid => L-Isoleucine. L-Isoleucine + 2-Oxoglutarate <=> (S)-3-Methyl-2-oxopentanoic acid + L-Glutamate (R02199, EC 2.6.1.42). Catalysed by branched-chain amino acid aminotransferase: TL18_10270.

[Isoleucine biosynthesis, pyruvate => 2-oxobutanoate (module M00535, complete in this genome)]
Step 1: Pyruvate => (R)-2-Methylmalate. Acetyl-CoA + Pyruvate + H2O <=> (R)-2-Methylmalate + CoA (R07399, EC 2.3.3.21). Catalysed by (R)-citramalate synthase: TL18_03265.
Step 2: (R)-2-Methylmalate => 2-Methylmaleate. (R)-2-Methylmalate <=> 2-Methylmaleate + H2O (R03896, EC 4.2.1.35). Catalysed by 3-isopropylmalate/(R)-2-methylmalate dehydratase large subunit: TL18_00280; 3-isopropylmalate/(R)-2-methylmalate dehydratase small subunit: TL18_00275.
Step 3: 2-Methylmaleate => D-erythro-3-Methylmalate. 2-Methylmaleate + H2O <=> D-erythro-3-Methylmalate (R03898, EC 4.2.1.35). Catalysed by 3-isopropylmalate/(R)-2-methylmalate dehydratase large subunit: TL18_00280; 3-isopropylmalate/(R)-2-methylmalate dehydratase small subunit: TL18_00275.
Step 4: D-erythro-3-Methylmalate => 2-Oxobutanoate. 2-Oxobutanoate + CO2 + NADH + H+ <=> D-erythro-3-Methylmalate + NAD+ (R00994, EC 1.1.1.85). Catalysed by 3-isopropylmalate dehydrogenase: TL18_00270.

[Leucine biosynthesis, 2-oxoisovalerate => 2-oxoisocaproate (module M00432, complete in this genome)]
Step 1: 3-Methyl-2-oxobutanoic acid + Acetyl-CoA => alpha-Isopropylmalate. alpha-Isopropylmalate + CoA <=> Acetyl-CoA + 3-Methyl-2-oxobutanoic acid + H2O (R01213, EC 2.3.3.13). Catalysed by 2-isopropylmalate synthase: TL18_00045.
Step 2: alpha-Isopropylmalate <=> (2R,3S)-3-Isopropylmalate. alpha-Isopropylmalate <=> 2-Isopropylmaleate + H2O (R03968, EC 4.2.1.33). Catalysed by 3-isopropylmalate/(R)-2-methylmalate dehydratase large subunit: TL18_00280; 3-isopropylmalate/(R)-2-methylmalate dehydratase small subunit: TL18_00275. Then: (2R,3S)-3-Isopropylmalate <=> 2-Isopropylmaleate + H2O (R04001, EC 4.2.1.33). Catalysed by 3-isopropylmalate/(R)-2-methylmalate dehydratase large subunit: TL18_00280; 3-isopropylmalate/(R)-2-methylmalate dehydratase small subunit: TL18_00275.
Step 3: (2R,3S)-3-Isopropylmalate => 4-Methyl-2-oxopentanoate. (2R,3S)-3-Isopropylmalate + NAD+ <=> (2S)-2-Isopropyl-3-oxosuccinate + NADH + H+ (R04426, EC 1.1.1.85). Catalysed by 3-isopropylmalate dehydrogenase: TL18_00270. Then: 4-Methyl-2-oxopentanoate + CO2 <=> (2S)-2-Isopropyl-3-oxosuccinate (R01652). Non-enzymatic.

[Further reactions]
- L-Leucine <=> 4-Methyl-2-oxopentanoate. L-Leucine + 2-Oxoglutarate <=> 4-Methyl-2-oxopentanoate + L-Glutamate (R01090, EC 2.6.1.42). Catalysed by branched-chain amino acid aminotransferase: TL18_10270.

[Modules complete in this genome]
- Valine/isoleucine biosynthesis, pyruvate => valine / 2-oxobutanoate => isoleucine (M00019)
- Isoleucine biosynthesis, pyruvate => 2-oxobutanoate (M00535)
- Leucine biosynthesis, 2-oxoisovalerate => 2-oxoisocaproate (M00432)
